L-methionine biosynthesis via de novo pathway in Brevibacillus fluminis

Class: Amino-acid biosynthesis. Proteins placed by automatic annotation (unreviewed entries).

Sub-pathway: L-homoserine from L-aspartate
Step 1 of 3: aspartate kinase (EC 2.7.2.4). Genes: EDM56_23790 (A0A3M8D3S1), EDM56_14650 (A0A3M8DH79), EDM56_07655 (A0A3M8DQH8), dapG (EDM56_03465, A0A3M8DUS9)
  L-aspartate + ATP = 4-phospho-L-aspartate + ADP [RHEA:23776]
Step 2 of 3: aspartate-semialdehyde dehydrogenase (EC 1.2.1.11). Genes: asd (EDM56_03470, A0A3M8DUF6)
  L-aspartate 4-semialdehyde + phosphate + NADP(+) = 4-phospho-L-aspartate + NADPH + H(+) [RHEA:24284]
Step 3 of 3: homoserine dehydrogenase (EC 1.1.1.3). Genes: EDM56_20850 (A0A3M8D8W2), EDM56_14395 (A0A3M8DFQ5), EDM56_13305 (A0A3M8DK12), EDM56_08790 (A0A3M8DSW9)
  L-homoserine + NADP(+) = L-aspartate 4-semialdehyde + NADPH + H(+) [RHEA:15761]

Sub-pathway: L-methionine from L-homocysteine (MetH route)
Step 1 of 1: methionine synthase (EC 2.1.1.13). Genes: metH (EDM56_19650, A0A3M8DCU1)
  (6S)-5-methyl-5,6,7,8-tetrahydrofolate + L-homocysteine = (6S)-5,6,7,8-tetrahydrofolate + L-methionine [RHEA:11172]

Sub-pathway: O-acetyl-L-homoserine from L-homoserine
Step 1 of 1: homoserine O-acetyltransferase (EC 2.3.1.31). Genes: metXA (EDM56_07660, A0A3M8DSF8)
  L-homoserine + acetyl-CoA = O-acetyl-L-homoserine + CoA [RHEA:13701]
